NAD Metabolism in Lactobacillus backii TMW 1 1989
Subsystem of EMBL GEMs Lactobacillus backii TMW 1 1989, a genome-scale metabolic model of Lactobacillus backii TMW 1 1989. It holds 5 reactions and 2 genes.
The model file names no subsystems; reactions are grouped by the subsystem or pathway that their identifiers have in BiGG, VMH, KEGG or MetaCyc, so a group may be only a fragment of its pathway.

- ATP + Deamino-NAD+ + L-Glutamine + H2O → AMP + L-Glutamate + H+ + NAD+ + Diphosphate in the cytosol. Nicotinate-mononucleotide adenylyltransferase (EC 6.3.5.1), encoded by larE [WP_068279415_1].
- H2O + NMN → Phosphate + N Ribosylnicotinamide C11H15N2O5 in the cytosol. Nicotinamide ribonucleotide phosphohydrolase (EC 3.1.3.5), encoded by AYR53_RS07725 [WP_068223511_1].
- Phosphate + N Ribosylnicotinamide C11H15N2O5 ⇌ H+ + Nicotinamide + Alpha-D-Ribose 1-phosphate in the cytosol. Purine nucleoside phosphorylase (EC 2.4.2.1), no gene assigned.
- ATP + Nicotinate D-ribonucleoside → ADP + H+ + Nicotinate D-ribonucleotide in the cytosol. Nicotinate D-ribonucleotide synthase (ATP) (EC 2.7.1.173), encoded by AYR53_RS07725 [WP_068223511_1].
- H2O + Nicotinate D-ribonucleotide → Phosphate + Nicotinate D-ribonucleoside in the cytosol. 5'-nucleotidase (EC 3.1.3.5), no gene assigned.

Genes: larE, AYR53_RS07725